Glycine biosynthesis in Puniceibacterium antarcticum

Class: Amino-acid biosynthesis. Proteins placed by automatic annotation (unreviewed entries).

Sub-pathway: glycine from L-serine
Step 1 of 1: glycine hydroxymethyltransferase (EC 2.1.2.1). Genes: glyA (P775_22900, A0A2G8R8F7)
  (6R)-5,10-methylene-5,6,7,8-tetrahydrofolate + glycine + H2O = (6S)-5,6,7,8-tetrahydrofolate + L-serine [RHEA:15481]
